ecModel_batch (Yeast-Species-GEMs, ec_Tetrapisispora_blattae_GEM): Phosphatidylinositol signaling system (part 2 of 2)
Organism: Henningerozyma blattae
222 reactions and 20 genes.

- H2O + 1-phosphatidyl-1D-myo-inositol 3,5-bisphosphate (1-18:0, 2-18:1) -> phosphate + 1-phosphatidyl-1D-myo-inositol 3-phosphate (1-18:0, 2-18:1) in the cytoplasm. PI 3,5-P2 phosphatase (1-18:0, 2-18:1), cytoplasm (EC 3.1.3.-, 3.1.3.36), encoded by INP52 [I2H1V7_TETBL] or INP53 [YOR109W].
- H2O + 1-phosphatidyl-1D-myo-inositol 3-phosphate (1-18:0, 2-18:1) -> phosphate + 1-phosphatidyl-1D-myo-inositol (1-18:0, 2-18:1) in the cytoplasm. PI 3-P phosphatase (1-18:0, 2-18:1), cytoplasm (EC 3.1.3.-, 3.1.3.36, 3.1.3.64), encoded by YMR1 [I2H614_TETBL] or INP52 [I2H1V7_TETBL] or INP53 [YOR109W].
- H2O + 1-phosphatidyl-1D-myo-inositol 3,5-bisphosphate (1-18:1, 2-18:1) -> phosphate + 1-phosphatidyl-1D-myo-inositol 3-phosphate (1-18:1, 2-18:1) in the cytoplasm. PI 3,5-P2 phosphatase (1-18:1, 2-18:1), cytoplasm (EC 3.1.3.-, 3.1.3.36), encoded by INP52 [I2H1V7_TETBL] or INP53 [YOR109W].
- H2O + 1-phosphatidyl-1D-myo-inositol 3-phosphate (1-18:1, 2-18:1) -> phosphate + 1-phosphatidyl-1D-myo-inositol (1-18:1, 2-18:1) in the cytoplasm. PI 3-P phosphatase (1-18:1, 2-18:1), cytoplasm (EC 3.1.3.-, 3.1.3.36, 3.1.3.64), encoded by YMR1 [I2H614_TETBL] or INP52 [I2H1V7_TETBL] or INP53 [YOR109W].
- H2O + 1-phosphatidyl-1D-myo-inositol 4,5-bisphosphate (1-16:0, 2-16:1) -> phosphate + 1-phosphatidyl-1D-myo-inositol 4-phosphate (1-16:0, 2-16:1) in the cytoplasm. PI 4,5-P2 phosphatase (1-16:0, 2-16:1), cytoplasm (EC 3.1.3.-, 3.1.3.36), encoded by INP51 [YIL002C] or INP52 [I2H1V7_TETBL] or INP53 [YOR109W].
- H2O + 1-phosphatidyl-1D-myo-inositol 4-phosphate (1-16:0, 2-16:1) -> phosphate + 1-phosphatidyl-1D-myo-inositol (1-16:0, 2-16:1) in the cytoplasm. PI 4-P phosphatase (1-16:0, 2-16:1), cytoplasm (EC 3.1.3.-, 3.1.3.36), encoded by INP52 [I2H1V7_TETBL] or INP53 [YOR109W].
- H2O + 1-phosphatidyl-1D-myo-inositol 4,5-bisphosphate (1-16:1, 2-16:1) -> phosphate + 1-phosphatidyl-1D-myo-inositol 4-phosphate (1-16:1, 2-16:1) in the cytoplasm. PI 4,5-P2 phosphatase (1-16:1, 2-16:1), cytoplasm (EC 3.1.3.-, 3.1.3.36), encoded by INP51 [YIL002C] or INP52 [I2H1V7_TETBL] or INP53 [YOR109W].
- H2O + 1-phosphatidyl-1D-myo-inositol 4-phosphate (1-16:1, 2-16:1) -> phosphate + 1-phosphatidyl-1D-myo-inositol (1-16:1, 2-16:1) in the cytoplasm. PI 4-P phosphatase (1-16:1, 2-16:1), cytoplasm (EC 3.1.3.-, 3.1.3.36), encoded by INP52 [I2H1V7_TETBL] or INP53 [YOR109W].
- H2O + 1-phosphatidyl-1D-myo-inositol 4,5-bisphosphate (1-18:0, 2-16:1) -> phosphate + 1-phosphatidyl-1D-myo-inositol 4-phosphate (1-18:0, 2-16:1) in the cytoplasm. PI 4,5-P2 phosphatase (1-18:0, 2-16:1), cytoplasm (EC 3.1.3.-, 3.1.3.36), encoded by INP51 [YIL002C] or INP52 [I2H1V7_TETBL] or INP53 [YOR109W].
- H2O + 1-phosphatidyl-1D-myo-inositol 4-phosphate (1-18:0, 2-16:1) -> phosphate + 1-phosphatidyl-1D-myo-inositol (1-18:0, 2-16:1) in the cytoplasm. PI 4-P phosphatase (1-18:0, 2-16:1), cytoplasm (EC 3.1.3.-, 3.1.3.36), encoded by INP52 [I2H1V7_TETBL] or INP53 [YOR109W].
- H2O + 1-phosphatidyl-1D-myo-inositol 4,5-bisphosphate (1-18:1, 2-16:1) -> phosphate + 1-phosphatidyl-1D-myo-inositol 4-phosphate (1-18:1, 2-16:1) in the cytoplasm. PI 4,5-P2 phosphatase (1-18:1, 2-16:1), cytoplasm (EC 3.1.3.-, 3.1.3.36), encoded by INP51 [YIL002C] or INP52 [I2H1V7_TETBL] or INP53 [YOR109W].
- H2O + 1-phosphatidyl-1D-myo-inositol 4-phosphate (1-18:1, 2-16:1) -> phosphate + 1-phosphatidyl-1D-myo-inositol (1-18:1, 2-16:1) in the cytoplasm. PI 4-P phosphatase (1-18:1, 2-16:1), cytoplasm (EC 3.1.3.-, 3.1.3.36), encoded by INP52 [I2H1V7_TETBL] or INP53 [YOR109W].
- H2O + 1-phosphatidyl-1D-myo-inositol 4,5-bisphosphate (1-16:0, 2-18:1) -> phosphate + 1-phosphatidyl-1D-myo-inositol 4-phosphate (1-16:0, 2-18:1) in the cytoplasm. PI 4,5-P2 phosphatase (1-16:0, 2-18:1), cytoplasm (EC 3.1.3.-, 3.1.3.36), encoded by INP51 [YIL002C] or INP52 [I2H1V7_TETBL] or INP53 [YOR109W].
- H2O + 1-phosphatidyl-1D-myo-inositol 4-phosphate (1-16:0, 2-18:1) -> phosphate + 1-phosphatidyl-1D-myo-inositol (1-16:0, 2-18:1) in the cytoplasm. PI 4-P phosphatase (1-16:0, 2-18:1), cytoplasm (EC 3.1.3.-, 3.1.3.36), encoded by INP52 [I2H1V7_TETBL] or INP53 [YOR109W].
- H2O + 1-phosphatidyl-1D-myo-inositol 4,5-bisphosphate (1-16:1, 2-18:1) -> phosphate + 1-phosphatidyl-1D-myo-inositol 4-phosphate (1-16:1, 2-18:1) in the cytoplasm. PI 4,5-P2 phosphatase (1-16:1, 2-18:1), cytoplasm (EC 3.1.3.-, 3.1.3.36), encoded by INP51 [YIL002C] or INP52 [I2H1V7_TETBL] or INP53 [YOR109W].
- H2O + 1-phosphatidyl-1D-myo-inositol 4-phosphate (1-16:1, 2-18:1) -> phosphate + 1-phosphatidyl-1D-myo-inositol (1-16:1, 2-18:1) in the cytoplasm. PI 4-P phosphatase (1-16:1, 2-18:1), cytoplasm (EC 3.1.3.-, 3.1.3.36), encoded by INP52 [I2H1V7_TETBL] or INP53 [YOR109W].
- H2O + 1-phosphatidyl-1D-myo-inositol 4,5-bisphosphate (1-18:0, 2-18:1) -> phosphate + 1-phosphatidyl-1D-myo-inositol 4-phosphate (1-18:0, 2-18:1) in the cytoplasm. PI 4,5-P2 phosphatase (1-18:0, 2-18:1), cytoplasm (EC 3.1.3.-, 3.1.3.36), encoded by INP51 [YIL002C] or INP52 [I2H1V7_TETBL] or INP53 [YOR109W].
- H2O + 1-phosphatidyl-1D-myo-inositol 4-phosphate (1-18:0, 2-18:1) -> phosphate + 1-phosphatidyl-1D-myo-inositol (1-18:0, 2-18:1) in the cytoplasm. PI 4-P phosphatase (1-18:0, 2-18:1), cytoplasm (EC 3.1.3.-, 3.1.3.36), encoded by INP52 [I2H1V7_TETBL] or INP53 [YOR109W].
- H2O + 1-phosphatidyl-1D-myo-inositol 4,5-bisphosphate (1-18:1, 2-18:1) -> phosphate + 1-phosphatidyl-1D-myo-inositol 4-phosphate (1-18:1, 2-18:1) in the cytoplasm. PI 4,5-P2 phosphatase (1-18:1, 2-18:1), cytoplasm (EC 3.1.3.-, 3.1.3.36), encoded by INP51 [YIL002C] or INP52 [I2H1V7_TETBL] or INP53 [YOR109W].
- H2O + 1-phosphatidyl-1D-myo-inositol 4-phosphate (1-18:1, 2-18:1) -> phosphate + 1-phosphatidyl-1D-myo-inositol (1-18:1, 2-18:1) in the cytoplasm. PI 4-P phosphatase (1-18:1, 2-18:1), cytoplasm (EC 3.1.3.-, 3.1.3.36), encoded by INP52 [I2H1V7_TETBL] or INP53 [YOR109W].
- H2O + 1-phosphatidyl-1D-myo-inositol 4,5-bisphosphate (1-16:0, 2-16:1) -> phosphate + 1-phosphatidyl-1D-myo-inositol 4-phosphate (1-16:0, 2-16:1) in the endoplasmic reticulum membrane. PI 4,5-P2 phosphatase (1-16:0, 2-16:1), ER membrane (EC 3.1.3.36), encoded by INP54 [I2H5I1_TETBL].
- H2O + 1-phosphatidyl-1D-myo-inositol 4-phosphate (1-16:0, 2-16:1) -> phosphate + 1-phosphatidyl-1D-myo-inositol (1-16:0, 2-16:1) in the endoplasmic reticulum membrane. PI 4-P phosphatase (1-16:0, 2-16:1), ER membrane (EC 3.1.3.-), encoded by SAC1 [I2H3A7_TETBL].
- H2O + 1-phosphatidyl-1D-myo-inositol 4,5-bisphosphate (1-16:1, 2-16:1) -> phosphate + 1-phosphatidyl-1D-myo-inositol 4-phosphate (1-16:1, 2-16:1) in the endoplasmic reticulum membrane. PI 4,5-P2 phosphatase (1-16:1, 2-16:1), ER membrane (EC 3.1.3.36), encoded by INP54 [I2H5I1_TETBL].
- H2O + 1-phosphatidyl-1D-myo-inositol 4-phosphate (1-16:1, 2-16:1) -> phosphate + 1-phosphatidyl-1D-myo-inositol (1-16:1, 2-16:1) in the endoplasmic reticulum membrane. PI 4-P phosphatase (1-16:1, 2-16:1), ER membrane (EC 3.1.3.-), encoded by SAC1 [I2H3A7_TETBL].
- H2O + 1-phosphatidyl-1D-myo-inositol 4,5-bisphosphate (1-18:0, 2-16:1) -> phosphate + 1-phosphatidyl-1D-myo-inositol 4-phosphate (1-18:0, 2-16:1) in the endoplasmic reticulum membrane. PI 4,5-P2 phosphatase (1-18:0, 2-16:1), ER membrane (EC 3.1.3.36), encoded by INP54 [I2H5I1_TETBL].
- H2O + 1-phosphatidyl-1D-myo-inositol 4-phosphate (1-18:0, 2-16:1) -> phosphate + 1-phosphatidyl-1D-myo-inositol (1-18:0, 2-16:1) in the endoplasmic reticulum membrane. PI 4-P phosphatase (1-18:0, 2-16:1), ER membrane (EC 3.1.3.-), encoded by SAC1 [I2H3A7_TETBL].
- H2O + 1-phosphatidyl-1D-myo-inositol 4,5-bisphosphate (1-18:1, 2-16:1) -> phosphate + 1-phosphatidyl-1D-myo-inositol 4-phosphate (1-18:1, 2-16:1) in the endoplasmic reticulum membrane. PI 4,5-P2 phosphatase (1-18:1, 2-16:1), ER membrane (EC 3.1.3.36), encoded by INP54 [I2H5I1_TETBL].
- H2O + 1-phosphatidyl-1D-myo-inositol 4-phosphate (1-18:1, 2-16:1) -> phosphate + 1-phosphatidyl-1D-myo-inositol (1-18:1, 2-16:1) in the endoplasmic reticulum membrane. PI 4-P phosphatase (1-18:1, 2-16:1), ER membrane (EC 3.1.3.-), encoded by SAC1 [I2H3A7_TETBL].
- H2O + 1-phosphatidyl-1D-myo-inositol 4,5-bisphosphate (1-16:0, 2-18:1) -> phosphate + 1-phosphatidyl-1D-myo-inositol 4-phosphate (1-16:0, 2-18:1) in the endoplasmic reticulum membrane. PI 4,5-P2 phosphatase (1-16:0, 2-18:1), ER membrane (EC 3.1.3.36), encoded by INP54 [I2H5I1_TETBL].
- H2O + 1-phosphatidyl-1D-myo-inositol 4-phosphate (1-16:0, 2-18:1) -> phosphate + 1-phosphatidyl-1D-myo-inositol (1-16:0, 2-18:1) in the endoplasmic reticulum membrane. PI 4-P phosphatase (1-16:0, 2-18:1), ER membrane (EC 3.1.3.-), encoded by SAC1 [I2H3A7_TETBL].
- H2O + 1-phosphatidyl-1D-myo-inositol 4,5-bisphosphate (1-16:1, 2-18:1) -> phosphate + 1-phosphatidyl-1D-myo-inositol 4-phosphate (1-16:1, 2-18:1) in the endoplasmic reticulum membrane. PI 4,5-P2 phosphatase (1-16:1, 2-18:1), ER membrane (EC 3.1.3.36), encoded by INP54 [I2H5I1_TETBL].
- H2O + 1-phosphatidyl-1D-myo-inositol 4-phosphate (1-16:1, 2-18:1) -> phosphate + 1-phosphatidyl-1D-myo-inositol (1-16:1, 2-18:1) in the endoplasmic reticulum membrane. PI 4-P phosphatase (1-16:1, 2-18:1), ER membrane (EC 3.1.3.-), encoded by SAC1 [I2H3A7_TETBL].
- H2O + 1-phosphatidyl-1D-myo-inositol 4,5-bisphosphate (1-18:0, 2-18:1) -> phosphate + 1-phosphatidyl-1D-myo-inositol 4-phosphate (1-18:0, 2-18:1) in the endoplasmic reticulum membrane. PI 4,5-P2 phosphatase (1-18:0, 2-18:1), ER membrane (EC 3.1.3.36), encoded by INP54 [I2H5I1_TETBL].
- H2O + 1-phosphatidyl-1D-myo-inositol 4-phosphate (1-18:0, 2-18:1) -> phosphate + 1-phosphatidyl-1D-myo-inositol (1-18:0, 2-18:1) in the endoplasmic reticulum membrane. PI 4-P phosphatase (1-18:0, 2-18:1), ER membrane (EC 3.1.3.-), encoded by SAC1 [I2H3A7_TETBL].
- H2O + 1-phosphatidyl-1D-myo-inositol 4,5-bisphosphate (1-18:1, 2-18:1) -> phosphate + 1-phosphatidyl-1D-myo-inositol 4-phosphate (1-18:1, 2-18:1) in the endoplasmic reticulum membrane. PI 4,5-P2 phosphatase (1-18:1, 2-18:1), ER membrane (EC 3.1.3.36), encoded by INP54 [I2H5I1_TETBL].
- H2O + 1-phosphatidyl-1D-myo-inositol 4-phosphate (1-18:1, 2-18:1) -> phosphate + 1-phosphatidyl-1D-myo-inositol (1-18:1, 2-18:1) in the endoplasmic reticulum membrane. PI 4-P phosphatase (1-18:1, 2-18:1), ER membrane (EC 3.1.3.-), encoded by SAC1 [I2H3A7_TETBL].
- 4-diphospho-1D-myo-inositol pentakisphosphate + ATP + 2 H+ + 7.8468e-07 prot_I2H8Y8 -> 4,5-bis(diphospho)-1D-myo-inositol tetrakisphosphate + ADP + H2O in the cytoplasm. 4PP-IP5 pyrophosphorylation to 4,5-PP2-IP4 (No1), encoded by KCS1 [I2H8Y8_TETBL].
- ATP + H+ + myo-inositol hexakisphosphate + 7.8468e-07 prot_I2H8Y8 -> 5-diphospho-1D-myo-inositol pentakisphosphate + ADP in the cytoplasm. 5-diphosphoinositol-1,2,3,4,6-pentakisphosphate synthase (No1), encoded by KCS1 [I2H8Y8_TETBL].
- 6-diphospho-1D-myo-inositol pentakisphosphate + ATP + 2 H+ + 7.8468e-07 prot_I2H8Y8 -> 5,6-bis(diphospho)-1D-myo-inositol tetrakisphosphate + ADP + H2O in the cytoplasm. 6PP-IP5 pyrophosphorylation to 5,6-PP2-IP4 (No1), encoded by KCS1 [I2H8Y8_TETBL].
- ATP + 5 H+ + myo-inositol 1,3,4,5,6-pentakisphosphate + 2 phosphate + 7.8468e-07 prot_I2H8Y8 -> 5,6-bis(diphospho)-1D-myo-inositol tetrakisphosphate + ADP + 2 H2O in the cytoplasm. diphosphoinositol-1,3,4,6-tetrakisphosphate synthase (No1), encoded by KCS1 [I2H8Y8_TETBL].
- 1D-myo-inositol 1-phosphate + H2O + 0.0005787 prot_I2GXF9 -> myo-inositol + phosphate in the cytoplasm. myo-inositol 1-phosphatase (No1), encoded by INM1 [I2GXF9_TETBL].
- 1-phosphatidyl-1D-myo-inositol (1-16:0, 2-16:1) [vacuolar membrane] + ATP [vacuolar membrane] + 0.00035088 prot_I2GWF6 [cytoplasm] + 0.00035088 prot_I2H7M2 [cytoplasm] -> H+ [vacuolar membrane] + ADP [vacuolar membrane] + 1-phosphatidyl-1D-myo-inositol 3-phosphate (1-16:0, 2-16:1) [vacuolar membrane]. phosphatidylinositol 3-kinase (1-16:0, 2-16:1), vacuolar membrane (No1), encoded by VPS15 [I2GWF6_TETBL] and VPS34 [I2H7M2_TETBL].
- ATP + 1-phosphatidyl-1D-myo-inositol 3-phosphate (1-16:0, 2-16:1) -> H+ + ADP + 1-phosphatidyl-1D-myo-inositol 3,5-bisphosphate (1-16:0, 2-16:1) in the vacuolar membrane. PI 3-P 5-kinase (1-16:0, 2-16:1), vacuolar membrane (EC 2.7.1.150), encoded by FAB1 [I2GXE2_TETBL].
- ATP [vacuolar membrane] + 1-phosphatidyl-1D-myo-inositol (1-16:1, 2-16:1) [vacuolar membrane] + 0.00035088 prot_I2GWF6 [cytoplasm] + 0.00035088 prot_I2H7M2 [cytoplasm] -> H+ [vacuolar membrane] + ADP [vacuolar membrane] + 1-phosphatidyl-1D-myo-inositol 3-phosphate (1-16:1, 2-16:1) [vacuolar membrane]. phosphatidylinositol 3-kinase (1-16:1, 2-16:1), vacuolar membrane (No1), encoded by VPS15 [I2GWF6_TETBL] and VPS34 [I2H7M2_TETBL].
- ATP + 1-phosphatidyl-1D-myo-inositol 3-phosphate (1-16:1, 2-16:1) -> H+ + ADP + 1-phosphatidyl-1D-myo-inositol 3,5-bisphosphate (1-16:1, 2-16:1) in the vacuolar membrane. PI 3-P 5-kinase (1-16:1, 2-16:1), vacuolar membrane (EC 2.7.1.150), encoded by FAB1 [I2GXE2_TETBL].
- ATP [vacuolar membrane] + 1-phosphatidyl-1D-myo-inositol (1-18:0, 2-16:1) [vacuolar membrane] + 0.00035088 prot_I2GWF6 [cytoplasm] + 0.00035088 prot_I2H7M2 [cytoplasm] -> H+ [vacuolar membrane] + ADP [vacuolar membrane] + 1-phosphatidyl-1D-myo-inositol 3-phosphate (1-18:0, 2-16:1) [vacuolar membrane]. phosphatidylinositol 3-kinase (1-18:0, 2-16:1), vacuolar membrane (No1), encoded by VPS15 [I2GWF6_TETBL] and VPS34 [I2H7M2_TETBL].
- ATP + 1-phosphatidyl-1D-myo-inositol 3-phosphate (1-18:0, 2-16:1) -> H+ + ADP + 1-phosphatidyl-1D-myo-inositol 3,5-bisphosphate (1-18:0, 2-16:1) in the vacuolar membrane. PI 3-P 5-kinase (1-18:0, 2-16:1), vacuolar membrane (EC 2.7.1.150), encoded by FAB1 [I2GXE2_TETBL].
- ATP [vacuolar membrane] + 1-phosphatidyl-1D-myo-inositol (1-18:1, 2-16:1) [vacuolar membrane] + 0.00035088 prot_I2GWF6 [cytoplasm] + 0.00035088 prot_I2H7M2 [cytoplasm] -> H+ [vacuolar membrane] + ADP [vacuolar membrane] + 1-phosphatidyl-1D-myo-inositol 3-phosphate (1-18:1, 2-16:1) [vacuolar membrane]. phosphatidylinositol 3-kinase (1-18:1, 2-16:1), vacuolar membrane (No1), encoded by VPS15 [I2GWF6_TETBL] and VPS34 [I2H7M2_TETBL].
- ATP + 1-phosphatidyl-1D-myo-inositol 3-phosphate (1-18:1, 2-16:1) -> H+ + ADP + 1-phosphatidyl-1D-myo-inositol 3,5-bisphosphate (1-18:1, 2-16:1) in the vacuolar membrane. PI 3-P 5-kinase (1-18:1, 2-16:1), vacuolar membrane (EC 2.7.1.150), encoded by FAB1 [I2GXE2_TETBL].
- ATP [vacuolar membrane] + 1-phosphatidyl-1D-myo-inositol (1-16:0, 2-18:1) [vacuolar membrane] + 0.00035088 prot_I2GWF6 [cytoplasm] + 0.00035088 prot_I2H7M2 [cytoplasm] -> H+ [vacuolar membrane] + ADP [vacuolar membrane] + 1-phosphatidyl-1D-myo-inositol 3-phosphate (1-16:0, 2-18:1) [vacuolar membrane]. phosphatidylinositol 3-kinase (1-16:0, 2-18:1), vacuolar membrane (No1), encoded by VPS15 [I2GWF6_TETBL] and VPS34 [I2H7M2_TETBL].
- ATP + 1-phosphatidyl-1D-myo-inositol 3-phosphate (1-16:0, 2-18:1) -> H+ + ADP + 1-phosphatidyl-1D-myo-inositol 3,5-bisphosphate (1-16:0, 2-18:1) in the vacuolar membrane. PI 3-P 5-kinase (1-16:0, 2-18:1), vacuolar membrane (EC 2.7.1.150), encoded by FAB1 [I2GXE2_TETBL].
- ATP [vacuolar membrane] + 1-phosphatidyl-1D-myo-inositol (1-16:1, 2-18:1) [vacuolar membrane] + 0.00035088 prot_I2GWF6 [cytoplasm] + 0.00035088 prot_I2H7M2 [cytoplasm] -> H+ [vacuolar membrane] + ADP [vacuolar membrane] + 1-phosphatidyl-1D-myo-inositol 3-phosphate (1-16:1, 2-18:1) [vacuolar membrane]. phosphatidylinositol 3-kinase (1-16:1, 2-18:1), vacuolar membrane (No1), encoded by VPS15 [I2GWF6_TETBL] and VPS34 [I2H7M2_TETBL].
- ATP + 1-phosphatidyl-1D-myo-inositol 3-phosphate (1-16:1, 2-18:1) -> H+ + ADP + 1-phosphatidyl-1D-myo-inositol 3,5-bisphosphate (1-16:1, 2-18:1) in the vacuolar membrane. PI 3-P 5-kinase (1-16:1, 2-18:1), vacuolar membrane (EC 2.7.1.150), encoded by FAB1 [I2GXE2_TETBL].
- ATP [vacuolar membrane] + 1-phosphatidyl-1D-myo-inositol (1-18:0, 2-18:1) [vacuolar membrane] + 0.00035088 prot_I2GWF6 [cytoplasm] + 0.00035088 prot_I2H7M2 [cytoplasm] -> H+ [vacuolar membrane] + ADP [vacuolar membrane] + 1-phosphatidyl-1D-myo-inositol 3-phosphate (1-18:0, 2-18:1) [vacuolar membrane]. phosphatidylinositol 3-kinase (1-18:0, 2-18:1), vacuolar membrane (No1), encoded by VPS15 [I2GWF6_TETBL] and VPS34 [I2H7M2_TETBL].
- ATP + 1-phosphatidyl-1D-myo-inositol 3-phosphate (1-18:0, 2-18:1) -> H+ + ADP + 1-phosphatidyl-1D-myo-inositol 3,5-bisphosphate (1-18:0, 2-18:1) in the vacuolar membrane. PI 3-P 5-kinase (1-18:0, 2-18:1), vacuolar membrane (EC 2.7.1.150), encoded by FAB1 [I2GXE2_TETBL].
- ATP [vacuolar membrane] + 1-phosphatidyl-1D-myo-inositol (1-18:1, 2-18:1) [vacuolar membrane] + 0.00035088 prot_I2GWF6 [cytoplasm] + 0.00035088 prot_I2H7M2 [cytoplasm] -> H+ [vacuolar membrane] + ADP [vacuolar membrane] + 1-phosphatidyl-1D-myo-inositol 3-phosphate (1-18:1, 2-18:1) [vacuolar membrane]. phosphatidylinositol 3-kinase (1-18:1, 2-18:1), vacuolar membrane (No1), encoded by VPS15 [I2GWF6_TETBL] and VPS34 [I2H7M2_TETBL].
- ATP + 1-phosphatidyl-1D-myo-inositol 3-phosphate (1-18:1, 2-18:1) -> H+ + ADP + 1-phosphatidyl-1D-myo-inositol 3,5-bisphosphate (1-18:1, 2-18:1) in the vacuolar membrane. PI 3-P 5-kinase (1-18:1, 2-18:1), vacuolar membrane (EC 2.7.1.150), encoded by FAB1 [I2GXE2_TETBL].
- H2O + 1-phosphatidyl-1D-myo-inositol 4,5-bisphosphate (1-16:0, 2-16:1) + 3.2023e-07 prot_I2GWJ1 -> H+ + diglyceride (1-16:0, 2-16:1) + 1D-myo-inositol 1,4,5-trisphosphate in the cytoplasm. PI 4,5-P2 phospholipase C (1-16:0, 2-16:1), cytoplasm (No1), encoded by PLC1 [I2GWJ1_TETBL].
- H2O + 1-phosphatidyl-1D-myo-inositol 4,5-bisphosphate (1-16:1, 2-16:1) + 3.2023e-07 prot_I2GWJ1 -> H+ + 1D-myo-inositol 1,4,5-trisphosphate + diglyceride (1-16:1, 2-16:1) in the cytoplasm. PI 4,5-P2 phospholipase C (1-16:1, 2-16:1), cytoplasm (No1), encoded by PLC1 [I2GWJ1_TETBL].
- H2O + 1-phosphatidyl-1D-myo-inositol 4,5-bisphosphate (1-18:0, 2-16:1) + 3.2023e-07 prot_I2GWJ1 -> H+ + 1D-myo-inositol 1,4,5-trisphosphate + diglyceride (1-18:0, 2-16:1) in the cytoplasm. PI 4,5-P2 phospholipase C (1-18:0, 2-16:1), cytoplasm (No1), encoded by PLC1 [I2GWJ1_TETBL].
- H2O + 1-phosphatidyl-1D-myo-inositol 4,5-bisphosphate (1-18:1, 2-16:1) + 3.2023e-07 prot_I2GWJ1 -> H+ + 1D-myo-inositol 1,4,5-trisphosphate + diglyceride (1-18:1, 2-16:1) in the cytoplasm. PI 4,5-P2 phospholipase C (1-18:1, 2-16:1), cytoplasm (No1), encoded by PLC1 [I2GWJ1_TETBL].
- H2O + 1-phosphatidyl-1D-myo-inositol 4,5-bisphosphate (1-16:0, 2-18:1) + 3.2023e-07 prot_I2GWJ1 -> H+ + 1D-myo-inositol 1,4,5-trisphosphate + diglyceride (1-16:0, 2-18:1) in the cytoplasm. PI 4,5-P2 phospholipase C (1-16:0, 2-18:1), cytoplasm (No1), encoded by PLC1 [I2GWJ1_TETBL].
- H2O + 1-phosphatidyl-1D-myo-inositol 4,5-bisphosphate (1-16:1, 2-18:1) + 3.2023e-07 prot_I2GWJ1 -> H+ + 1D-myo-inositol 1,4,5-trisphosphate + diglyceride (1-16:1, 2-18:1) in the cytoplasm. PI 4,5-P2 phospholipase C (1-16:1, 2-18:1), cytoplasm (No1), encoded by PLC1 [I2GWJ1_TETBL].
- H2O + 1-phosphatidyl-1D-myo-inositol 4,5-bisphosphate (1-18:0, 2-18:1) + 3.2023e-07 prot_I2GWJ1 -> H+ + 1D-myo-inositol 1,4,5-trisphosphate + diglyceride (1-18:0, 2-18:1) in the cytoplasm. PI 4,5-P2 phospholipase C (1-18:0, 2-18:1), cytoplasm (No1), encoded by PLC1 [I2GWJ1_TETBL].
- H2O + 1-phosphatidyl-1D-myo-inositol 4,5-bisphosphate (1-18:1, 2-18:1) + 3.2023e-07 prot_I2GWJ1 -> H+ + 1D-myo-inositol 1,4,5-trisphosphate + diglyceride (1-18:1, 2-18:1) in the cytoplasm. PI 4,5-P2 phospholipase C (1-18:1, 2-18:1), cytoplasm (No1), encoded by PLC1 [I2GWJ1_TETBL].
- H+ [endoplasmic reticulum membrane] + phosphatidate (1-16:0, 2-16:1) [endoplasmic reticulum membrane] + CTP [endoplasmic reticulum membrane] + 3.1141e-05 prot_I2H774 [cytoplasm] -> diphosphate [endoplasmic reticulum membrane] + CDP-diacylglycerol (1-16:0, 2-16:1) [endoplasmic reticulum membrane]. CDP-diacylglycerol synthase (1-16:0, 2-16:1), ER membrane (No1), encoded by CDS1 [I2H774_TETBL].
- CDP-diacylglycerol (1-16:0, 2-16:1) [endoplasmic reticulum membrane] + myo-inositol [endoplasmic reticulum membrane] + 0.00061275 prot_I2H5Q6 [cytoplasm] -> H+ [endoplasmic reticulum membrane] + CMP [endoplasmic reticulum membrane] + 1-phosphatidyl-1D-myo-inositol (1-16:0, 2-16:1) [endoplasmic reticulum membrane]. PI synthase (1-16:0, 2-16:1), ER membrane (No1), encoded by PIS1 [I2H5Q6_TETBL].
- diphosphate [endoplasmic reticulum membrane] + CDP-diacylglycerol (1-16:0, 2-16:1) [endoplasmic reticulum membrane] + 3.1141e-05 prot_I2H774 [cytoplasm] -> H+ [endoplasmic reticulum membrane] + phosphatidate (1-16:0, 2-16:1) [endoplasmic reticulum membrane] + CTP [endoplasmic reticulum membrane]. CDP-diacylglycerol synthase (1-16:0, 2-16:1), ER membrane (reversible) (No1), encoded by CDS1 [I2H774_TETBL].
- H+ [endoplasmic reticulum membrane] + phosphatidate (1-16:1, 2-16:1) [endoplasmic reticulum membrane] + CTP [endoplasmic reticulum membrane] + 3.1141e-05 prot_I2H774 [cytoplasm] -> diphosphate [endoplasmic reticulum membrane] + CDP-diacylglycerol (1-16:1, 2-16:1) [endoplasmic reticulum membrane]. CDP-diacylglycerol synthase (1-16:1, 2-16:1), ER membrane (No1), encoded by CDS1 [I2H774_TETBL].
- CDP-diacylglycerol (1-16:1, 2-16:1) [endoplasmic reticulum membrane] + myo-inositol [endoplasmic reticulum membrane] + 0.00061275 prot_I2H5Q6 [cytoplasm] -> H+ [endoplasmic reticulum membrane] + CMP [endoplasmic reticulum membrane] + 1-phosphatidyl-1D-myo-inositol (1-16:1, 2-16:1) [endoplasmic reticulum membrane]. PI synthase (1-16:1, 2-16:1), ER membrane (No1), encoded by PIS1 [I2H5Q6_TETBL].
- diphosphate [endoplasmic reticulum membrane] + CDP-diacylglycerol (1-16:1, 2-16:1) [endoplasmic reticulum membrane] + 3.1141e-05 prot_I2H774 [cytoplasm] -> H+ [endoplasmic reticulum membrane] + phosphatidate (1-16:1, 2-16:1) [endoplasmic reticulum membrane] + CTP [endoplasmic reticulum membrane]. CDP-diacylglycerol synthase (1-16:1, 2-16:1), ER membrane (reversible) (No1), encoded by CDS1 [I2H774_TETBL].
- H+ [endoplasmic reticulum membrane] + phosphatidate (1-18:0, 2-16:1) [endoplasmic reticulum membrane] + CTP [endoplasmic reticulum membrane] + 3.1141e-05 prot_I2H774 [cytoplasm] -> diphosphate [endoplasmic reticulum membrane] + CDP-diacylglycerol (1-18:0, 2-16:1) [endoplasmic reticulum membrane]. CDP-diacylglycerol synthase (1-18:0, 2-16:1), ER membrane (No1), encoded by CDS1 [I2H774_TETBL].
- CDP-diacylglycerol (1-18:0, 2-16:1) [endoplasmic reticulum membrane] + myo-inositol [endoplasmic reticulum membrane] + 0.00061275 prot_I2H5Q6 [cytoplasm] -> H+ [endoplasmic reticulum membrane] + CMP [endoplasmic reticulum membrane] + 1-phosphatidyl-1D-myo-inositol (1-18:0, 2-16:1) [endoplasmic reticulum membrane]. PI synthase (1-18:0, 2-16:1), ER membrane (No1), encoded by PIS1 [I2H5Q6_TETBL].
- diphosphate [endoplasmic reticulum membrane] + CDP-diacylglycerol (1-18:0, 2-16:1) [endoplasmic reticulum membrane] + 3.1141e-05 prot_I2H774 [cytoplasm] -> H+ [endoplasmic reticulum membrane] + phosphatidate (1-18:0, 2-16:1) [endoplasmic reticulum membrane] + CTP [endoplasmic reticulum membrane]. CDP-diacylglycerol synthase (1-18:0, 2-16:1), ER membrane (reversible) (No1), encoded by CDS1 [I2H774_TETBL].
- H+ [endoplasmic reticulum membrane] + phosphatidate (1-18:1, 2-16:1) [endoplasmic reticulum membrane] + CTP [endoplasmic reticulum membrane] + 3.1141e-05 prot_I2H774 [cytoplasm] -> diphosphate [endoplasmic reticulum membrane] + CDP-diacylglycerol (1-18:1, 2-16:1) [endoplasmic reticulum membrane]. CDP-diacylglycerol synthase (1-18:1, 2-16:1), ER membrane (No1), encoded by CDS1 [I2H774_TETBL].
- CDP-diacylglycerol (1-18:1, 2-16:1) [endoplasmic reticulum membrane] + myo-inositol [endoplasmic reticulum membrane] + 0.00061275 prot_I2H5Q6 [cytoplasm] -> H+ [endoplasmic reticulum membrane] + CMP [endoplasmic reticulum membrane] + 1-phosphatidyl-1D-myo-inositol (1-18:1, 2-16:1) [endoplasmic reticulum membrane]. PI synthase (1-18:1, 2-16:1), ER membrane (No1), encoded by PIS1 [I2H5Q6_TETBL].
- diphosphate [endoplasmic reticulum membrane] + CDP-diacylglycerol (1-18:1, 2-16:1) [endoplasmic reticulum membrane] + 3.1141e-05 prot_I2H774 [cytoplasm] -> H+ [endoplasmic reticulum membrane] + phosphatidate (1-18:1, 2-16:1) [endoplasmic reticulum membrane] + CTP [endoplasmic reticulum membrane]. CDP-diacylglycerol synthase (1-18:1, 2-16:1), ER membrane (reversible) (No1), encoded by CDS1 [I2H774_TETBL].
- H+ [endoplasmic reticulum membrane] + phosphatidate (1-16:0, 2-18:1) [endoplasmic reticulum membrane] + CTP [endoplasmic reticulum membrane] + 3.1141e-05 prot_I2H774 [cytoplasm] -> diphosphate [endoplasmic reticulum membrane] + CDP-diacylglycerol (1-16:0, 2-18:1) [endoplasmic reticulum membrane]. CDP-diacylglycerol synthase (1-16:0, 2-18:1), ER membrane (No1), encoded by CDS1 [I2H774_TETBL].
- CDP-diacylglycerol (1-16:0, 2-18:1) [endoplasmic reticulum membrane] + myo-inositol [endoplasmic reticulum membrane] + 0.00061275 prot_I2H5Q6 [cytoplasm] -> H+ [endoplasmic reticulum membrane] + CMP [endoplasmic reticulum membrane] + 1-phosphatidyl-1D-myo-inositol (1-16:0, 2-18:1) [endoplasmic reticulum membrane]. PI synthase (1-16:0, 2-18:1), ER membrane (No1), encoded by PIS1 [I2H5Q6_TETBL].
- diphosphate [endoplasmic reticulum membrane] + CDP-diacylglycerol (1-16:0, 2-18:1) [endoplasmic reticulum membrane] + 3.1141e-05 prot_I2H774 [cytoplasm] -> H+ [endoplasmic reticulum membrane] + phosphatidate (1-16:0, 2-18:1) [endoplasmic reticulum membrane] + CTP [endoplasmic reticulum membrane]. CDP-diacylglycerol synthase (1-16:0, 2-18:1), ER membrane (reversible) (No1), encoded by CDS1 [I2H774_TETBL].
- H+ [endoplasmic reticulum membrane] + phosphatidate (1-16:1, 2-18:1) [endoplasmic reticulum membrane] + CTP [endoplasmic reticulum membrane] + 3.1141e-05 prot_I2H774 [cytoplasm] -> diphosphate [endoplasmic reticulum membrane] + CDP-diacylglycerol (1-16:1, 2-18:1) [endoplasmic reticulum membrane]. CDP-diacylglycerol synthase (1-16:1, 2-18:1), ER membrane (No1), encoded by CDS1 [I2H774_TETBL].
- CDP-diacylglycerol (1-16:1, 2-18:1) [endoplasmic reticulum membrane] + myo-inositol [endoplasmic reticulum membrane] + 0.00061275 prot_I2H5Q6 [cytoplasm] -> H+ [endoplasmic reticulum membrane] + CMP [endoplasmic reticulum membrane] + 1-phosphatidyl-1D-myo-inositol (1-16:1, 2-18:1) [endoplasmic reticulum membrane]. PI synthase (1-16:1, 2-18:1), ER membrane (No1), encoded by PIS1 [I2H5Q6_TETBL].
- diphosphate [endoplasmic reticulum membrane] + CDP-diacylglycerol (1-16:1, 2-18:1) [endoplasmic reticulum membrane] + 3.1141e-05 prot_I2H774 [cytoplasm] -> H+ [endoplasmic reticulum membrane] + phosphatidate (1-16:1, 2-18:1) [endoplasmic reticulum membrane] + CTP [endoplasmic reticulum membrane]. CDP-diacylglycerol synthase (1-16:1, 2-18:1), ER membrane (reversible) (No1), encoded by CDS1 [I2H774_TETBL].
- H+ [endoplasmic reticulum membrane] + phosphatidate (1-18:0, 2-18:1) [endoplasmic reticulum membrane] + CTP [endoplasmic reticulum membrane] + 3.1141e-05 prot_I2H774 [cytoplasm] -> diphosphate [endoplasmic reticulum membrane] + CDP-diacylglycerol (1-18:0, 2-18:1) [endoplasmic reticulum membrane]. CDP-diacylglycerol synthase (1-18:0, 2-18:1), ER membrane (No1), encoded by CDS1 [I2H774_TETBL].
- CDP-diacylglycerol (1-18:0, 2-18:1) [endoplasmic reticulum membrane] + myo-inositol [endoplasmic reticulum membrane] + 0.00061275 prot_I2H5Q6 [cytoplasm] -> H+ [endoplasmic reticulum membrane] + CMP [endoplasmic reticulum membrane] + 1-phosphatidyl-1D-myo-inositol (1-18:0, 2-18:1) [endoplasmic reticulum membrane]. PI synthase (1-18:0, 2-18:1), ER membrane (No1), encoded by PIS1 [I2H5Q6_TETBL].
- diphosphate [endoplasmic reticulum membrane] + CDP-diacylglycerol (1-18:0, 2-18:1) [endoplasmic reticulum membrane] + 3.1141e-05 prot_I2H774 [cytoplasm] -> H+ [endoplasmic reticulum membrane] + phosphatidate (1-18:0, 2-18:1) [endoplasmic reticulum membrane] + CTP [endoplasmic reticulum membrane]. CDP-diacylglycerol synthase (1-18:0, 2-18:1), ER membrane (reversible) (No1), encoded by CDS1 [I2H774_TETBL].
- H+ [endoplasmic reticulum membrane] + phosphatidate (1-18:1, 2-18:1) [endoplasmic reticulum membrane] + CTP [endoplasmic reticulum membrane] + 3.1141e-05 prot_I2H774 [cytoplasm] -> diphosphate [endoplasmic reticulum membrane] + CDP-diacylglycerol (1-18:1, 2-18:1) [endoplasmic reticulum membrane]. CDP-diacylglycerol synthase (1-18:1, 2-18:1), ER membrane (No1), encoded by CDS1 [I2H774_TETBL].
- CDP-diacylglycerol (1-18:1, 2-18:1) [endoplasmic reticulum membrane] + myo-inositol [endoplasmic reticulum membrane] + 0.00061275 prot_I2H5Q6 [cytoplasm] -> H+ [endoplasmic reticulum membrane] + CMP [endoplasmic reticulum membrane] + 1-phosphatidyl-1D-myo-inositol (1-18:1, 2-18:1) [endoplasmic reticulum membrane]. PI synthase (1-18:1, 2-18:1), ER membrane (No1), encoded by PIS1 [I2H5Q6_TETBL].
- diphosphate [endoplasmic reticulum membrane] + CDP-diacylglycerol (1-18:1, 2-18:1) [endoplasmic reticulum membrane] + 3.1141e-05 prot_I2H774 [cytoplasm] -> H+ [endoplasmic reticulum membrane] + phosphatidate (1-18:1, 2-18:1) [endoplasmic reticulum membrane] + CTP [endoplasmic reticulum membrane]. CDP-diacylglycerol synthase (1-18:1, 2-18:1), ER membrane (reversible) (No1), encoded by CDS1 [I2H774_TETBL].
- phosphatidate (1-16:0, 2-16:1) [mitochondrial membrane] + CTP [mitochondrial membrane] + H+ [mitochondrial membrane] + 3.1141e-05 prot_I2H774 [cytoplasm] -> diphosphate [mitochondrial membrane] + CDP-diacylglycerol (1-16:0, 2-16:1) [mitochondrial membrane]. CDP-diacylglycerol synthase (1-16:0, 2-16:1), mitochondrial membrane (No1), encoded by CDS1 [I2H774_TETBL].
- diphosphate [mitochondrial membrane] + CDP-diacylglycerol (1-16:0, 2-16:1) [mitochondrial membrane] + 3.1141e-05 prot_I2H774 [cytoplasm] -> phosphatidate (1-16:0, 2-16:1) [mitochondrial membrane] + CTP [mitochondrial membrane] + H+ [mitochondrial membrane]. CDP-diacylglycerol synthase (1-16:0, 2-16:1), mitochondrial membrane (reversible) (No1), encoded by CDS1 [I2H774_TETBL].
- CTP [mitochondrial membrane] + H+ [mitochondrial membrane] + phosphatidate (1-16:1, 2-16:1) [mitochondrial membrane] + 3.1141e-05 prot_I2H774 [cytoplasm] -> diphosphate [mitochondrial membrane] + CDP-diacylglycerol (1-16:1, 2-16:1) [mitochondrial membrane]. CDP-diacylglycerol synthase (1-16:1, 2-16:1), mitochondrial membrane (No1), encoded by CDS1 [I2H774_TETBL].
- diphosphate [mitochondrial membrane] + CDP-diacylglycerol (1-16:1, 2-16:1) [mitochondrial membrane] + 3.1141e-05 prot_I2H774 [cytoplasm] -> CTP [mitochondrial membrane] + H+ [mitochondrial membrane] + phosphatidate (1-16:1, 2-16:1) [mitochondrial membrane]. CDP-diacylglycerol synthase (1-16:1, 2-16:1), mitochondrial membrane (reversible) (No1), encoded by CDS1 [I2H774_TETBL].
- CTP [mitochondrial membrane] + H+ [mitochondrial membrane] + phosphatidate (1-18:0, 2-16:1) [mitochondrial membrane] + 3.1141e-05 prot_I2H774 [cytoplasm] -> diphosphate [mitochondrial membrane] + CDP-diacylglycerol (1-18:0, 2-16:1) [mitochondrial membrane]. CDP-diacylglycerol synthase (1-18:0, 2-16:1), mitochondrial membrane (No1), encoded by CDS1 [I2H774_TETBL].
- diphosphate [mitochondrial membrane] + CDP-diacylglycerol (1-18:0, 2-16:1) [mitochondrial membrane] + 3.1141e-05 prot_I2H774 [cytoplasm] -> CTP [mitochondrial membrane] + H+ [mitochondrial membrane] + phosphatidate (1-18:0, 2-16:1) [mitochondrial membrane]. CDP-diacylglycerol synthase (1-18:0, 2-16:1), mitochondrial membrane (reversible) (No1), encoded by CDS1 [I2H774_TETBL].
- CTP [mitochondrial membrane] + H+ [mitochondrial membrane] + phosphatidate (1-18:1, 2-16:1) [mitochondrial membrane] + 3.1141e-05 prot_I2H774 [cytoplasm] -> diphosphate [mitochondrial membrane] + CDP-diacylglycerol (1-18:1, 2-16:1) [mitochondrial membrane]. CDP-diacylglycerol synthase (1-18:1, 2-16:1), mitochondrial membrane (No1), encoded by CDS1 [I2H774_TETBL].
- diphosphate [mitochondrial membrane] + CDP-diacylglycerol (1-18:1, 2-16:1) [mitochondrial membrane] + 3.1141e-05 prot_I2H774 [cytoplasm] -> CTP [mitochondrial membrane] + H+ [mitochondrial membrane] + phosphatidate (1-18:1, 2-16:1) [mitochondrial membrane]. CDP-diacylglycerol synthase (1-18:1, 2-16:1), mitochondrial membrane (reversible) (No1), encoded by CDS1 [I2H774_TETBL].
- CTP [mitochondrial membrane] + H+ [mitochondrial membrane] + phosphatidate (1-16:0, 2-18:1) [mitochondrial membrane] + 3.1141e-05 prot_I2H774 [cytoplasm] -> diphosphate [mitochondrial membrane] + CDP-diacylglycerol (1-16:0, 2-18:1) [mitochondrial membrane]. CDP-diacylglycerol synthase (1-16:0, 2-18:1), mitochondrial membrane (No1), encoded by CDS1 [I2H774_TETBL].
- diphosphate [mitochondrial membrane] + CDP-diacylglycerol (1-16:0, 2-18:1) [mitochondrial membrane] + 3.1141e-05 prot_I2H774 [cytoplasm] -> CTP [mitochondrial membrane] + H+ [mitochondrial membrane] + phosphatidate (1-16:0, 2-18:1) [mitochondrial membrane]. CDP-diacylglycerol synthase (1-16:0, 2-18:1), mitochondrial membrane (reversible) (No1), encoded by CDS1 [I2H774_TETBL].
- CTP [mitochondrial membrane] + H+ [mitochondrial membrane] + phosphatidate (1-16:1, 2-18:1) [mitochondrial membrane] + 3.1141e-05 prot_I2H774 [cytoplasm] -> diphosphate [mitochondrial membrane] + CDP-diacylglycerol (1-16:1, 2-18:1) [mitochondrial membrane]. CDP-diacylglycerol synthase (1-16:1, 2-18:1), mitochondrial membrane (No1), encoded by CDS1 [I2H774_TETBL].
- diphosphate [mitochondrial membrane] + CDP-diacylglycerol (1-16:1, 2-18:1) [mitochondrial membrane] + 3.1141e-05 prot_I2H774 [cytoplasm] -> CTP [mitochondrial membrane] + H+ [mitochondrial membrane] + phosphatidate (1-16:1, 2-18:1) [mitochondrial membrane]. CDP-diacylglycerol synthase (1-16:1, 2-18:1), mitochondrial membrane (reversible) (No1), encoded by CDS1 [I2H774_TETBL].